Organism: Saccharolobus islandicus REY15A. Proteins placed by automatic annotation (unreviewed entries).

Member: thymidylate synthase (FAD) (EC 2.1.1.148). Genes: thyX (SiRe_1676, F0NIF3)
  dUMP + (6R)-5,10-methylene-5,6,7,8-tetrahydrofolate + NADPH + H(+) = dTMP + (6S)-5,6,7,8-tetrahydrofolate + NADP(+) [RHEA:29043]

Pathway: dTTP biosynthesis (pyrimidine metabolism) in Saccharolobus islandicus REY15A.
